A KEGG organism pathway
Organism: Bacillus anthracis H9401 (Prokaryotes > Bacteria > Bacilli > Bacillus)
Derived from the reference map by orthology, which does not show that the pathway is active here.

[Reaction sequence 1 (genes listed for only part of it)]
(1) L-Glutamate => 4-Aminobutanoate. Reaction R00261. No gene is listed for this step.
(2) 4-Aminobutanoate <=> Succinate semialdehyde. 4-Aminobutanoate + 2-Oxoglutarate <=> Succinate semialdehyde + L-Glutamate (R01648, EC 2.6.1.19). Catalysed by 4-aminobutyrate aminotransferase / (S)-3-amino-2-methylpropionate transaminase / 5-aminovalerate transaminase: H9401_0301.
(3) Succinate semialdehyde => Succinate. Succinate semialdehyde + NAD+ + H2O <=> Succinate + NADH + H+ (R00713, EC 1.2.1.16). Catalysed by succinate-semialdehyde dehydrogenase / glutarate-semialdehyde dehydrogenase: H9401_0303. Alternatively: Succinate semialdehyde + NADP+ + H2O <=> Succinate + NADPH + H+ (R00714, EC 1.2.1.16, 1.2.1.79). Catalysed by succinate-semialdehyde dehydrogenase / glutarate-semialdehyde dehydrogenase: H9401_0303.

[Further reactions]
* L-Glutamate <=> Ammonia + 2-Oxoglutarate. L-Glutamate + NAD+ + H2O <=> 2-Oxoglutarate + Ammonia + NADH + H+ (R00243, EC 1.4.1.2). Catalysed by glutamate dehydrogenase: H9401_1421.
* L-Glutamate <=> Ammonia + 2-Oxoglutarate. L-Glutamate + NADP+ + H2O <=> 2-Oxoglutarate + Ammonia + NADPH + H+ (R00248, EC 1.4.1.13). Catalysed by glutamate synthase (NADPH) large chain: H9401_0503.
* L-Glutamine + 2-Oxoglutarate => L-Glutamate. 2 L-Glutamate + NADP+ <=> L-Glutamine + 2-Oxoglutarate + NADPH + H+ (R00114, EC 1.4.1.13). Catalysed by glutamate synthase (NADPH) large chain: H9401_0503.
* L-Glutamate => L-Glutamine. ATP + L-Glutamate + Ammonia <=> ADP + Orthophosphate + L-Glutamine (R00253, EC 6.3.1.2). Catalysed by glutamine synthetase: H9401_3646.
* L-Glutamine => Ammonia + L-Glutamate. L-Glutamine + H2O <=> L-Glutamate + Ammonia (R00256, EC 3.5.1.2, 6.3.5.5). Catalysed by glutaminase: H9401_0471, H9401_3010; carbamoyl-phosphate synthase large subunit: H9401_3836; carbamoyl-phosphate synthase small subunit: H9401_3837; phosphoribosylformylglycinamidine synthase subunit PurQ / glutaminase: H9401_0270.
* L-Glutamine => Carbamoyl phosphate. 2 ATP + L-Glutamine + HCO3- + H2O <=> 2 ADP + Orthophosphate + L-Glutamate + Carbamoyl phosphate (R00575, EC 6.3.5.5). Catalysed by carbamoyl-phosphate synthase large subunit: H9401_3836; carbamoyl-phosphate synthase small subunit: H9401_3837.
* 2-Oxoglutaramate => 2-Oxoglutarate. 2-Oxoglutaramate + H2O <=> 2-Oxoglutarate + Ammonia (R00269, EC 3.5.1.3). Catalysed by omega-amidase: H9401_4053.
* L-Glutamine => D-Glucosamine 6-phosphate. L-Glutamine + D-Fructose 6-phosphate <=> L-Glutamate + D-Glucosamine 6-phosphate (R00768, EC 2.6.1.16). Catalysed by glutamine---fructose-6-phosphate transaminase (isomerizing): H9401_0151.
* L-Glutamine => 5-Phosphoribosylamine. 5-Phosphoribosylamine + Diphosphate + L-Glutamate <=> L-Glutamine + 5-Phospho-alpha-D-ribose 1-diphosphate + H2O (R01072, EC 2.4.2.14). Catalysed by amidophosphoribosyltransferase: H9401_0272.
* (S)-1-Pyrroline-5-carboxylate <=> L-Glutamate. (S)-1-Pyrroline-5-carboxylate + NAD+ + 2 H2O <=> L-Glutamate + NADH + H+ (R00707, EC 1.2.1.88). Catalysed by 1-pyrroline-5-carboxylate dehydrogenase: H9401_0285.
* (S)-1-Pyrroline-5-carboxylate <=> L-Glutamate. (S)-1-Pyrroline-5-carboxylate + NADP+ + 2 H2O <=> L-Glutamate + NADPH + H+ (R00708, EC 1.2.1.88). Catalysed by 1-pyrroline-5-carboxylate dehydrogenase: H9401_0285.
* Pyruvate => L-Alanine. L-Alanine + NAD+ + H2O <=> Pyruvate + Ammonia + NADH + H+ (R00396, EC 1.4.1.1). Catalysed by alanine dehydrogenase: H9401_0564, H9401_4649.
* 2-Oxosuccinamate => Oxaloacetate. 2-Oxosuccinamate + H2O <=> Oxaloacetate + Ammonia (R00348, EC 3.5.1.3). Catalysed by omega-amidase: H9401_4053.
* L-Aspartate <=> Oxaloacetate. L-Aspartate + 2-Oxoglutarate <=> Oxaloacetate + L-Glutamate (R00355, EC 2.6.1.1). Catalysed by aspartate aminotransferase: H9401_1475.
* L-Aspartate => Oxaloacetate. L-Aspartate + H2O + Oxygen <=> Oxaloacetate + Ammonia + Hydrogen peroxide (R00357, EC 1.4.3.16, 1.4.3.2). Catalysed by L-aspartate oxidase: H9401_4448; L-amino-acid oxidase: H9401_1822, H9401_1917.
* L-Aspartate => L-Asparagine. ATP + L-Aspartate + Ammonia <=> AMP + Diphosphate + L-Asparagine (R00483, EC 6.3.1.1). Catalysed by aspartate--ammonia ligase: H9401_1706.
* L-Asparagine => L-Aspartate. L-Asparagine + H2O <=> L-Aspartate + Ammonia (R00485, EC 3.5.1.1). Catalysed by L-asparaginase: H9401_1426, H9401_2990.
* L-Aspartate => Fumarate. L-Aspartate <=> Fumarate + Ammonia (R00490, EC 4.3.1.1). Catalysed by aspartate ammonia-lyase: H9401_0580, H9401_1700, H9401_2989.
* L-Aspartate <=> D-Aspartate (R00491, EC 5.1.1.13). Catalysed by aspartate racemase: H9401_2514.
* L-Aspartate <=> L-Asparagine. ATP + L-Aspartate + L-Glutamine + H2O <=> AMP + Diphosphate + L-Asparagine + L-Glutamate (R00578, EC 6.3.5.4). Catalysed by asparagine synthase (glutamine-hydrolysing): H9401_1091, H9401_1657, H9401_2137.
* L-Aspartate => N6-(1,2-Dicarboxyethyl)-AMP. GTP + IMP + L-Aspartate <=> GDP + Orthophosphate + N6-(1,2-Dicarboxyethyl)-AMP (R01135, EC 6.3.4.4). Catalysed by adenylosuccinate synthase: H9401_5459.
* N6-(1,2-Dicarboxyethyl)-AMP => Fumarate. N6-(1,2-Dicarboxyethyl)-AMP <=> Fumarate + AMP (R01083, EC 4.3.2.2). Catalysed by adenylosuccinate lyase: H9401_0267.
* L-Aspartate => N-Carbamoyl-L-aspartate. Carbamoyl phosphate + L-Aspartate <=> Orthophosphate + N-Carbamoyl-L-aspartate (R01397, EC 2.1.3.2). Catalysed by aspartate carbamoyltransferase catalytic subunit: H9401_3839.
* L-Aspartate => N-(L-Arginino)succinate. ATP + L-Citrulline + L-Aspartate <=> AMP + Diphosphate + N-(L-Arginino)succinate (R01954, EC 6.3.4.5). Catalysed by argininosuccinate synthase: H9401_4656.
* N-(L-Arginino)succinate => Fumarate. N-(L-Arginino)succinate <=> Fumarate + L-Arginine (R01086, EC 4.3.2.1). Catalysed by argininosuccinate lyase: H9401_3427, H9401_4655.

The pathway described above: Alanine, aspartate and glutamate metabolism - Bacillus anthracis H9401
KEGG pathway bax00250
Class: Metabolism > Amino acid metabolism
